Pentose phosphate pathway in Aliirhizobium cellulosilyticum

Class: Carbohydrate degradation. Proteins placed by automatic annotation (unreviewed entries).

Sub-pathway: D-ribose 5-phosphate from D-ribulose 5-phosphate (non-oxidative stage)
Step 1 of 1: ribose-5-phosphate isomerase (EC 5.3.1.6). Genes: rpiA (GGE31_000362, A0A7W6XZD6)
  aldehydo-D-ribose 5-phosphate = D-ribulose 5-phosphate [RHEA:14657]

Sub-pathway: D-glyceraldehyde 3-phosphate and beta-D-fructose 6-phosphate from D-ribose 5-phosphate and D-xylulose 5-phosphate (non-oxidative stage)
Step 2 of 3: transaldolase (EC 2.2.1.2). Genes: tal (GGE31_001464, A0A7W6S3M7)
  D-sedoheptulose 7-phosphate + D-glyceraldehyde 3-phosphate = D-erythrose 4-phosphate + beta-D-fructose 6-phosphate [RHEA:17053]

Sub-pathway: D-ribulose 5-phosphate from D-glucose 6-phosphate (oxidative stage)
Step 1 of 3: glucose-6-phosphate dehydrogenase (NADP(+)) (EC 1.1.1.49); glucose-6-phosphate dehydrogenase [NAD(P)(+)] (EC 1.1.1.363). Genes: zwf (GGE31_002373, A0A7W6Y476)
  D-glucose 6-phosphate + NADP(+) = 6-phospho-D-glucono-1,5-lactone + NADPH + H(+) [RHEA:15841]
Step 2 of 3: 6-phosphogluconolactonase (EC 3.1.1.31). Genes: pgl (GGE31_002374, A0A7W6WPQ0)
  6-phospho-D-glucono-1,5-lactone + H2O = 6-phospho-D-gluconate + H(+) [RHEA:12556]
Step 3 of 3: phosphogluconate dehydrogenase (NADP(+)-dependent, decarboxylating) (EC 1.1.1.44). Genes: GGE31_000272 (A0A7W6TA76)
  6-phospho-D-gluconate + NADP(+) = D-ribulose 5-phosphate + CO2 + NADPH [RHEA:10116]

Not placed at a step:
Other members. Genes: GGE31_005309 (A0A7W6Y4M7)
